Xenobiotics metabolism in Streptococcus parauberis KRS 02109
Subsystem of AGORA2 Streptococcus parauberis KRS 02109, a genome-scale metabolic model of Streptococcus parauberis KRS 02109, version 2.01. It holds 26 reactions and 23 genes.

reaction | equation | compartment | EC | gene rule | PMID
alcophosphamide:NAD+ oxidoreductase | Aldophosphamide + proton + Nicotinamide adenine dinucleotide - reduced <=> Alcophosphamide + Nicotinamide adenine dinucleotide | cytosol | - | SPJ2_RS04155 or SPJ2_RS06950 or SPJ2_RS07290 | -
2-carboxybenzaldehyde dehydrogenase | Water + Nicotinamide adenine dinucleotide + o-Formylbenzoic acid <=> 2 proton + Nicotinamide adenine dinucleotide - reduced + Phthalate | cytosol | - | SPJ2_RS03500 or WP_003106934.1 | -
cis-3-Chloro-2-propene-1-ol:NAD+ oxidoreductase | cis-3-Chloro-2-propene-1-ol + Nicotinamide adenine dinucleotide <=> cis-3-Chloroallyl aldehyde + proton + Nicotinamide adenine dinucleotide - reduced | cytosol | - | SPJ2_RS07290 or SPJ2_RS06950 or SPJ2_RS04155 | -
Cyromazine hydrolase | Cyclopropylmelamine + Water + proton <=> N-Cyclopropylammeline + Ammonium | cytosol | - | SPJ2_RS08225 | -
N-Cyclopropylammeline Hydrolase | N-Cyclopropylammeline + Water + proton <=> N-Cyclopropylammelide + Ammonium | cytosol | - | SPJ2_RS08225 | -
N-Cyclopropylammelide Hydrolase | N-Cyclopropylammelide + Water + proton <=> Cyanuric acid + Cyclopropylamine | cytosol | - | SPJ2_RS08225 | -
Dichloromethane chloride-lyase (chloride-hydrolysing) | Dichloromethane + Water <=> 2 Hydrochloric Acid + formaldehyde | cytosol | - | WP_003106800.1 or SPJ2_RS02940 | -
formaldehyde:NAD+ oxidoreductase (mycothiol-formylating) | formaldehyde + Mycothiol + Nicotinamide adenine dinucleotide <=> proton + Nicotinamide adenine dinucleotide - reduced + S-Formylmycothiol | cytosol | - | WP_003106934.1 or SPJ2_RS03500 | -
5-deoxy-5-fluorocytidine aminohydrolase | 5-Deoxy-5-fluorocytidine + Water + proton <=> 5-Deoxy-5-fluorouridine + Ammonium | cytosol | - | SPJ2_RS05125 | -
N-Formimino-L-aspartate hydroxylase | N-Formimino-L-aspartate <=> Water + Imidazolone acetate | cytosol | - | WP_003107009.1 or SPJ2_RS03910 | -
5-fluorouridine monophosphate:diphosphate phospho-alpha-D-ribosyl-transferase | 5-Fluorouracil + proton + 5-Phospho-alpha-D-ribose 1-diphosphate <=> 5-Fluorouridine monophosphate + Diphosphate | cytosol | - | WP_003104332.1 or SPJ2_RS07375 | -
ATP:guanidinoethyyl-methyl-phosphate phosphotransferase | ATP + Guanidinoethyl methyl phosphate <=> ADP + proton + N-Phosphoguanidinoethyl methyl phosphate | cytosol | - | SPJ2_RS06155 or WP_004346986.1 or SPJ2_RS06150 | -
2-Hydroxy-cyclohexan-1-one amidohydrolase | epsilon-Caprolactam + Water <=> 6-Aminohexanoate | cytosol | - | WP_003107009.1 or SPJ2_RS03910 | -
Trichloroethanol:NAD+ Oxidoreductase | Chloral Hydrate + proton + Nicotinamide adenine dinucleotide - reduced => Trichloroethanol + Water + Nicotinamide adenine dinucleotide | cytosol | 1.1.1.1 | SPJ2_RS07290 or SPJ2_RS04155 or SPJ2_RS06950 | -
4-Hydroxymethylsalicylaldehyde: NAD+ Oxidoreductase | 2-Hydroxy-4-hydroxymethyl-benzaldehyde + Water + Nicotinamide adenine dinucleotide <=> 4-Hydroxymethylsalicylate + 2 proton + Nicotinamide adenine dinucleotide - reduced | cytosol | - | SPJ2_RS03500 or WP_003106934.1 | -
1-Hydroxy-2-naphthaldehyde: NAD+ Oxidoreductase | 1-Hydroxy-2-naphthaldehyde + Water + Nicotinamide adenine dinucleotide <=> 1-Hydroxy-2-naphthoate + 2 proton + Nicotinamide adenine dinucleotide - reduced | cytosol | - | SPJ2_RS03500 or WP_003106934.1 | -
4-hydroxy-5-phenyltetrahydro-1,3-oxazin-2-one:NAD+ oxidoreductase | 4-Hydroxy-5-phenyltetrahydro-1,3-oxazin-2-one + Nicotinamide adenine dinucleotide <=> 5-Phenyl-1,3-oxazinane-2,4-dione + proton + Nicotinamide adenine dinucleotide - reduced | cytosol | - | SPJ2_RS04155 or SPJ2_RS06950 or SPJ2_RS07290 | -
ATP:5-methyldeoxycytidine-5-phosphate phosphotransferase | ATP + Deoxy-5-methylcytidylate <=> 5-Methyldeoxycytidine diphosphate + ADP | cytosol | - | WP_003106301.1 | -
3-Methylsalicylaldehyde: NAD+ Oxidoreductase | Water + 2-Hydroxy-3-methylbenzaldehyde + Nicotinamide adenine dinucleotide <=> 3-Methylsalicylate + 2 proton + Nicotinamide adenine dinucleotide - reduced | cytosol | - | SPJ2_RS03500 or WP_003106934.1 | -
1-Naphthaldehyde: NAD+ Oxidoreductase | 1-Naphthaldehyde + Water + Nicotinamide adenine dinucleotide <=> alpha-Naphthoic acid + 2 proton + Nicotinamide adenine dinucleotide - reduced | cytosol | - | WP_003106934.1 or SPJ2_RS03500 | -
2-Naphthaldehyde: NAD+ Oxidoreductase | 2-Naphthaldehyde + Water + Nicotinamide adenine dinucleotide <=> beta-Naphthoic acid + 2 proton + Nicotinamide adenine dinucleotide - reduced | cytosol | - | SPJ2_RS03500 or WP_003106934.1 | -
2-phenyl-1,3-propanediol monocarbamate:NAD+ oxidoreductase | 2-Phenyl-1,3-propanediol monocarbamate + Nicotinamide adenine dinucleotide <=> 3-Carbamoyl-2-phenylpropionaldehyde + proton + Nicotinamide adenine dinucleotide - reduced | cytosol | - | SPJ2_RS07290 or SPJ2_RS06950 or SPJ2_RS04155 | -
ATP:streptomycin 6-phosphotransferase | ATP + Streptomycin <=> ADP + Streptomycin 6-phosphate | cytosol | - | SPJ2_RS06755 or WP_003102694.1 | -
trans-3-Chloro-2-propene-1-ol:NAD+ oxidoreductase | Nicotinamide adenine dinucleotide + trans-3-Chloro-2-propene-1-ol <=> proton + Nicotinamide adenine dinucleotide - reduced + trans-3-Chloroallyl aldehyde | cytosol | - | SPJ2_RS04155 or SPJ2_RS06950 or SPJ2_RS07290 | -
6-thioinosine 5-monophosphate:NAD+ oxidoreductase | 6-Thioinosine 5-monophosphate + Water + Nicotinamide adenine dinucleotide <=> 6-Thioxanthine 5-monophosphate + proton + Nicotinamide adenine dinucleotide - reduced | cytosol | - | WP_003107949.1 | -
ATP:viomycin O-phosphotransferase | ATP + Viomycin <=> ADP + proton + O-Phosphoviomycin | cytosol | - | WP_003106927.1 or SPJ2_RS00665 or WP_003105693.1 | -

Genes: SPJ2_RS04155, SPJ2_RS06950, SPJ2_RS07290, SPJ2_RS03500, WP_003106934.1, SPJ2_RS08225, WP_003106800.1, SPJ2_RS02940, SPJ2_RS05125, WP_003107009.1, SPJ2_RS03910, WP_003104332.1, SPJ2_RS07375, SPJ2_RS06155, WP_004346986.1, SPJ2_RS06150, WP_003106301.1, SPJ2_RS06755, WP_003102694.1, WP_003107949.1, WP_003106927.1, SPJ2_RS00665, WP_003105693.1